AMP biosynthesis via de novo pathway in Corynebacterium appendicis CIP 107643

Class: Purine metabolism. Proteins placed by automatic annotation (unreviewed entries).

Sub-pathway: AMP from IMP
Step 1 of 2: adenylosuccinate synthase (EC 6.3.4.4). Genes: purA (SAMN05444817_104138, A0A1N7J7Q5)
  IMP + L-aspartate + GTP = N(6)-(1,2-dicarboxyethyl)-AMP + GDP + phosphate + 2 H(+) [RHEA:15753]
Step 2 of 2: adenylosuccinate lyase (EC 4.3.2.2). Genes: SAMN05444817_10443 (A0A1N7J673)
  N(6)-(1,2-dicarboxyethyl)-AMP = fumarate + AMP [RHEA:16853]
  (2S)-2-[5-amino-1-(5-phospho-beta-D-ribosyl)imidazole-4-carboxamido]succinate = 5-amino-1-(5-phospho-beta-D-ribosyl)imidazole-4-carboxamide + fumarate [RHEA:23920]
